# Novobiocin biosynthesis - Dactylosporangium vinaceum NRRL B-16297
KEGG pathway dvc00401
Organism: Dactylosporangium vinaceum NRRL B-16297 (Prokaryotes > Bacteria > Actinomycetota > Dactylosporangium)
Projected from a reference pathway through KEGG orthologs, so not all of it need apply to this organism.
Class: Metabolism > Biosynthesis of other secondary metabolites

Reactions
  L-Tyrosine <=> 3-(4-Hydroxyphenyl)pyruvate. L-Tyrosine + 2-Oxoglutarate <=> 3-(4-Hydroxyphenyl)pyruvate + L-Glutamate (R00734, EC 2.6.1.1, 2.6.1.9). Catalysed by aspartate aminotransferase: Dvina_20710; histidinol-phosphate aminotransferase: hisC (Dvina_01325), Dvina_44020, Dvina_46710.
  Chlorobiocic acid + dTDP-5-dimethyl-L-lyxose => Novclobiocin 105. Chlorobiocic acid + dTDP-5-dimethyl-L-lyxose <=> Novclobiocin 105 + dTDP (R06773). Catalysed by L-demethylnoviosyl transferase: Dvina_05705, Dvina_40140.
  Novobiocic acid + dTDP-5-dimethyl-L-lyxose => Demethyldecarbamoylnovobiocin. Novobiocic acid + dTDP-5-dimethyl-L-lyxose <=> Demethyldecarbamoylnovobiocin + dTDP (R06770, EC 2.4.1.302). Catalysed by L-demethylnoviosyl transferase: Dvina_05705, Dvina_40140.
  Prephenate => 3-(4-Hydroxyphenyl)pyruvate. Prephenate + NAD+ <=> 3-(4-Hydroxyphenyl)pyruvate + CO2 + NADH + H+ (R01728, EC 1.3.1.12). Catalysed by prephenate dehydrogenase: Dvina_50815.
  Coumermic acid + dTDP-5-dimethyl-L-lyxose => Coumermycin D. Coumermic acid + 2 dTDP-5-dimethyl-L-lyxose + 2 S-Adenosyl-L-methionine <=> Coumermycin D + 2 dTDP + 2 S-Adenosyl-L-homocysteine (R06767). Catalysed by L-demethylnoviosyl transferase: Dvina_05705, Dvina_40140.
